A KEGG organism pathway
Organism: Parabacteroides faecis (Prokaryotes > Bacteria > Bacteroidota > Parabacteroides)
Genes are placed on KEGG's reference pathway by orthology. The organism may not use every step.

Reaction sequence 1:
Step 1: L-Serine => O-Acetyl-L-serine. L-Serine + Acetyl-CoA <=> O-Acetyl-L-serine + CoA (R00586, EC 2.3.1.30). Catalysed by serine O-acetyltransferase: NXY11_22240, NXY11_08590.
Step 2: O-Acetyl-L-serine + Hydrogen sulfide => L-Cysteine. O-Acetyl-L-serine + Hydrogen sulfide <=> L-Cysteine + Acetate (R00897, EC 2.5.1.47). Catalysed by cysteine synthase: cysK (NXY11_11115).

Further reactions:
- Sulfate <=> Adenylyl sulfate. ATP + Sulfate <=> Diphosphate + Adenylyl sulfate (R00529, EC 2.7.7.4). Catalysed by sulfate adenylyltransferase subunit 1: cysN (NXY11_09145); sulfate adenylyltransferase subunit 2: cysD (NXY11_09150).
- Adenylyl sulfate => 3'-Phosphoadenylyl sulfate. ATP + Adenylyl sulfate <=> ADP + 3'-Phosphoadenylyl sulfate (R00509, EC 2.7.1.25). Catalysed by adenylylsulfate kinase: cysC (NXY11_09155).
- Thiosulfate => Tetrathionate. 2 Thiosulfate + Decylubiquinone <=> Tetrathionate + Decylubiquinol (R07177, EC 1.8.5.2). Catalysed by thiosulfate dehydrogenase (quinone): NXY11_05745; thiosulfate dehydrogenase (quinone) large subunit: NXY11_12945, NXY11_26470.
- 3'-Phosphoadenylyl sulfate => Adenylyl sulfate. 3'-Phosphoadenylyl sulfate + H2O <=> Adenylyl sulfate + Orthophosphate (R00508, EC 3.1.3.7). Catalysed by 3'(2'), 5'-bisphosphate nucleotidase: cysQ (NXY11_09165); bifunctional oligoribonuclease and PAP phosphatase NrnA: NXY11_03130.
- Hydrogen sulfide => Polysulfide. n Hydrogen sulfide + n Quinone <=> Polysulfide + n Hydroquinone (R10152, EC 1.8.5.4). Catalysed by sulfide:quinone oxidoreductase: NXY11_18550.
- L-Homoserine => O-Succinyl-L-homoserine. Succinyl-CoA + L-Homoserine <=> CoA + O-Succinyl-L-homoserine (R01777, EC 2.3.1.46). Catalysed by homoserine O-succinyltransferase/O-acetyltransferase: metA (NXY11_02035).

The pathway described above: Sulfur metabolism - Parabacteroides faecis
KEGG pathway pfai00920
Class: Metabolism > Energy metabolism

Sulfur is an essential element for life and the metabolism of organic sulfur compounds plays an important role in the global sulfur cycle. Sulfur occurs in various oxidation states ranging from +6 in sulfate to -2 in sulfide (H2S). Sulfate reduction can occur in both an energy consuming assimilatory pathway and an energy producing dissimilatory pathway. The assimilatory pathway, which is found in a wide range of organisms, produces reduced sulfur compounds for the biosynthesis of S-containing amino acids and does not lead to direct excretion of sulfide. In the dissimilatory pathway, which is restricted to obligatory anaerobic bacterial and archaeal lineages, sulfate (or sulfur) is the terminal electron acceptor of the respiratory chain producing large quantities of inorganic sulfide. Both pathways start from the activation of sulfate by reaction with ATP to form adenylyl sulfate (APS). In the assimilatory pathway APS is converted to 3'-phosphoadenylyl sulfate (PAPS) and then reduced to sulfite, and sulfite is further reduced to sulfide by the assimilatory sulfite reductase. In the dissimilatory pathway APS is directly reduced to sulfite, and sulfite is further reduced to sulfide by the dissimilatory sulfite reductase. The capacity for oxidation of sulfur is quite widespread among bacteria and archaea, comprising phototrophs and chemolithoautotrophs. The SOX (sulfur-oxidation) system is a well-known sulfur oxidation pathway and is found in both photosynthetic and non-photosynthetic sulfur-oxidizing bacteria. Green sulfur bacteria and purple sulfur bacteria carry out anoxygenic photosynthesis with reduced sulfur compounds such as sulfide and elemental sulfur, as well as thiosulfate (in some species with the SOX system), as the electron donor for photoautotrophic growth. In some chemolithoautotrophic sulfur oxidizers (such as Thiobacillus denitrificans), it has been suggested that dissimilatory sulfur reduction enzymes operate in the reverse direction, forming a sulfur oxidation pathway from sulfite to APS and then to sulfate.

Modules complete in this genome:
- Cysteine biosynthesis, serine => cysteine (M00021)
